Pyrimidine catabolism in Dyadobacter beijingensis DSM 21582
Subsystem of AGORA2 Dyadobacter beijingensis DSM 21582, a genome-scale metabolic model of Dyadobacter beijingensis DSM 21582, version 2.01. It holds 13 reactions and 13 genes.

1. Cytosine Deaminase (CSND), EC 3.5.4.1
   cytosine + H2O + H+ => Ammonium + uracil  (cytosol)
   Genes: g.29596.CDS.1036
   Rhea 20608; KEGG R00974; MetaNetX MNXR96927

2. Dihydropyrimidinase (5, 6-Dihydrouracil) (DHPM1), EC 3.5.2.2
   5,6-dihydrouracil + H2O => N-carbamoyl-beta-alaninate + H+  (cytosol)
   Genes: g.29596.CDS.1495 or g.29596.CDS.3542 or g.29596.CDS.2584 or g.29596.CDS.1189 or g.29596.CDS.3650
   Rhea 16124; KEGG R02269; MetaNetX MNXR97432

3. Dihydropyrimidinase (Dihydrothymine) (DHPM2), EC 3.5.2.2
   5,6-dihydrothymine + H2O => 3-Ureidoisobutyrate + H+  (cytosol)
   Genes: g.29596.CDS.1495 or g.29596.CDS.3542 or g.29596.CDS.1189 or g.29596.CDS.2584 or g.29596.CDS.3650
   MetaNetX MNXR97433

4. DUTP Diphosphatase (DUTPDP), EC 3.6.1.-, 3.6.1.23, 3.6.1.9
   dUTP + H2O => dUMP + H+ + Diphosphate  (cytosol)
   Genes: g.29596.CDS.3813
   Rhea 10251; KEGG R02100; MetaNetX MNXR97822

5. 5-Nucleotidase (dUMP) (NTD1), EC 3.1.3.5, 3.1.3.89
   dUMP + H2O => Deoxyuridine + phosphate  (cytosol)
   Genes: (g.29596.CDS.4219 or g.29596.CDS.4627) or (g.29596.CDS.3463 or g.29596.CDS.3521)
   Rhea 29358; KEGG R02102; MetaNetX MNXR102028

6. 5-Methylcytosine aminohydrolase (MCSNAH1r), EC 3.5.4.1
   5-Methylcytosine + H2O + H+ => Ammonium + Thymine  (cytosol)
   Genes: g.29596.CDS.1036
   MetaNetX MNXR83288

7. 5-Nucleotidase (dCMP) (NTD3), EC 3.1.3.5, 3.1.3.89
   dCMP + H2O => Deoxycytidine + phosphate  (cytosol)
   Genes: g.29596.CDS.4627 or g.29596.CDS.4219
   Rhea 29366; KEGG R01664; MetaNetX MNXR102033

8. Deoxycytidine Deaminase (DCYTD), EC 3.5.4.5
   Deoxycytidine + H2O + H+ => Deoxyuridine + Ammonium  (cytosol)
   Genes: g.29596.CDS.3046
   Rhea 13436; KEGG R02485; MetaNetX MNXR97207

9. 5-Nucleotidase (CMP) (NTD4), EC 3.1.3.5, 3.1.3.91
   CMP + H2O => Cytidine + phosphate  (cytosol)
   Genes: g.29596.CDS.4627 or g.29596.CDS.4219
   Rhea 29370; KEGG R00511; MetaNetX MNXR102034

10. Cytidine Deaminase (CYTD), EC 3.5.4.5
   Cytidine + H2O + H+ => Ammonium + Uridine  (cytosol)
   Genes: g.29596.CDS.3046
   Rhea 16072; KEGG R01878; MetaNetX MNXR97039

11. 5-Nucleotidase (dTMP) (NTD5), EC 3.1.3.35, 3.1.3.5, 3.1.3.89
   dTMP + H2O => phosphate + Thymidine  (cytosol)
   Genes: g.29596.CDS.4219 or g.29596.CDS.4627
   Rhea 11083; KEGG R01569; MetaNetX MNXR102035

12. P1,P4-Bis(5-nucleosyl)-tetraphosphate nucleotidohydrolase (UP4GH), EC 3.6.1.17
   H2O + P1,P4-Bis(5-uridyl) tetraphosphate; UppppU <=> 2 H+ + UMP + UTP  (cytosol)
   Genes: g.29596.CDS.4536
   MetaNetX MNXR73713

13. 5-Nucleotidase (UMP) (NTD2), EC 3.1.3.5
   H2O + UMP => phosphate + Uridine  (cytosol)
   Genes: g.29596.CDS.4627 or g.29596.CDS.4219
   Rhea 29362; KEGG R00963; MetaNetX MNXR102032

Genes: g.29596.CDS.1036, g.29596.CDS.3046, g.29596.CDS.1495, g.29596.CDS.3542, g.29596.CDS.2584, g.29596.CDS.1189, g.29596.CDS.3650, g.29596.CDS.3813, g.29596.CDS.4219, g.29596.CDS.4627, g.29596.CDS.3463, g.29596.CDS.3521, g.29596.CDS.4536